Phospholipid metabolism in Halosaccharopolyspora lacisalsi

Class: Lipid metabolism. Proteins placed by automatic annotation (unreviewed entries).

Other members. Genes: FHX42_000726 (A0A839DVG4)
